# Base excision repair - Delftia lacustris
KEGG pathway dla03410
Organism: Delftia lacustris (Prokaryotes > Bacteria > Betaproteobacteria > Delftia)
Derived from the reference map by orthology, which does not show that the pathway is active here.
Class: Genetic Information Processing > Replication and repair

Genes
* nth (I6G47_10055): endonuclease III [K10773; EC 3.2.2.-, 4.2.99.18]
* I6G47_20795: uracil-DNA glycosylase [K03648; EC 3.2.2.27]
* mutY (I6G47_28600): A/G-specific adenine glycosylase [K03575; EC 3.2.2.31]
* mutM (I6G47_28590): bifunctional DNA-formamidopyrimidine glycosylase/DNA-(apurinic or apyrimidinic site) lyase [K10563; EC 3.2.2.23, 4.2.99.18]
* I6G47_11670: DNA-3-methyladenine glycosylase 2 family protein [K01247; EC 3.2.2.21]
* I6G47_13730: DNA-3-methyladenine glycosylase 2 family protein [K01247; EC 3.2.2.21]
* I6G47_16820: DNA-3-methyladenine glycosylase I [K01246; EC 3.2.2.20]
* I6G47_19755: hypothetical protein [K21929; EC 3.2.2.27]
* I6G47_31845: TIGR03915 family putative DNA repair protein [K21929; EC 3.2.2.27]
* xth (I6G47_24015): exodeoxyribonuclease III [K01142; EC 3.1.11.2]
* xth (I6G47_31050): exodeoxyribonuclease III [K01142; EC 3.1.11.2]
* polA (I6G47_29285): DNA polymerase I [K02335; EC 2.7.7.7]
* recJ (I6G47_28860): single-stranded-DNA-specific exonuclease RecJ [K07462; EC 3.1.-.-]
* ligA (I6G47_06120): NAD-dependent DNA ligase LigA [K01972; EC 6.5.1.2]
